Pathway: Vancomycin resistance - Pikeienuella piscinae
KEGG pathway hdh01502
Organism: Pikeienuella piscinae (Prokaryotes > Bacteria > Alphaproteobacteria > Pikeienuella)
The steps and any description are KEGG's general ones. This genome's genes are matched to them by orthology.
Class: Human Diseases > Drug resistance: antimicrobial

[Genes]
G5B40_08085: D-alanyl-alanine synthetase [K01921; EC 6.3.2.4]
G5B40_20685: D-alanine--D-alanine ligase [K01921; EC 6.3.2.4]
alr (G5B40_03195): alanine racemase [K01775; EC 5.1.1.1]
G5B40_20650: UDP-N-acetylmuramoylalanyl-D-glutamyl-2,6-diaminopimelate--D-alanyl-D-alanine ligase [K01929; EC 6.3.2.10]
G5B40_20655: phospho-N-acetylmuramoyl-pentapeptide-transferase [K01000; EC 2.7.8.13]
G5B40_20670: UDP-N-acetylglucosamine--N-acetylmuramyl-(pentapeptide) pyrophosphoryl-undecaprenol N-acetylglucosamine transferase [K02563; EC 2.4.1.227]
